Coenzyme metabolism > tetrapyrrol biosynthesis > 5-aminolevulinic acid formation > glutamyl-tRNA reductase
Populus trichocarpa, MapMan bin assignment (PLAZA 5.0)

Identifier: 7.12.1.2
Parent bin: Coenzyme metabolism > tetrapyrrol biosynthesis > 5-aminolevulinic acid formation

Genes assigned to this bin (3):
- LOC7469677 (glutamyl-tRNA reductase 2)
- LOC7470783 (glutamyl-tRNA reductase 1, chloroplastic)
- LOC7461831 (glutamyl-tRNA reductase 1, chloroplastic)
